Organism: Cuniculiplasma divulgatum PM4 JCM 30641, genome GCF_900090055.1 (Thermoplasmatota); 10 of 16 orthologous groups of one pathway present.

- RpoA, DNA-directed RNA polymerase, alpha subunit/40 kD subunit (COG0202): CPM_RS07160 (WP_077076517.1, 290 aa)
- RpoB, DNA-directed RNA polymerase, beta subunit/140 kD subunit (COG0085): CPM_RS07245 (WP_021790117.1, 1200 aa)
- RpoC, DNA-directed RNA polymerase, beta' subunit/160 kD subunit (COG0086): CPM_RS07235 (WP_077076523.1, 528 aa), CPM_RS07240 (WP_021790116.1, 900 aa)
- RpoF, DNA-directed RNA polymerase, subunit F (COG1460): CPM_RS01605 (WP_021789165.1, 102 aa)
- RpoZ, DNA-directed RNA polymerase, subunit K/omega (COG1758): CPM_RS00855 (WP_021789308.1, 54 aa)
- RPB5, DNA-directed RNA polymerase, subunit H, RpoH/RPB5 (COG2012): CPM_RS07250 (WP_077076524.1, 87 aa)
- RPB7, DNA-directed RNA polymerase, subunit E'/Rpb7 (COG1095): CPM_RS06035 (WP_077076396.1, 222 aa)
- RPB9, DNA-directed RNA polymerase, subunit M/Transcription elongation factor TFIIS (COG1594): CPM_RS01560 (WP_021789173.1, 101 aa)
- RPB11, DNA-directed RNA polymerase, subunit L/RPAC2 (COG1761): CPM_RS06635 (WP_077076469.1, 113 aa)
- RPC10, DNA-directed RNA polymerase, subunit RPC12/RpoP, contains C4-type Zn-finger (COG1996): CPM_RS01590 (WP_077075897.1, 44 aa), CPM_RS09405 (WP_021789508.1, 343 aa)
Not found in this genome: RpoD (COG0568), RpoE (COG1595), RpoE (COG3343), RpoEps (COG5503), RpoN (COG1508), FliA (COG1191)

Pathway or system: RNA polymerase.
